(S)-3-hydroxy-3-methylglutaryl-CoA degradation in Achromobacter animicus

Class: Metabolic intermediate metabolism. Proteins placed by automatic annotation (unreviewed entries).

Sub-pathway: acetoacetate from (S)-3-hydroxy-3-methylglutaryl-CoA
Step 1 of 1: hydroxymethylglutaryl-CoA lyase (EC 4.1.3.4). Genes: liuE (LMG26690_01009, A0A6S6ZA01)
  (3S)-3-hydroxy-3-methylglutaryl-CoA = acetoacetate + acetyl-CoA [RHEA:24404]
